WDHD1
Organism: Homo sapiens
Evidence: text mining, prediction, high-throughput screens or automatic expansion of pathway diagrams; not curated as such by hand
Identifier: O75717
Protein name: WD repeat and HMG-box DNA-binding protein 1

Text-mined or predicted regulation:
1. Transcription factors without a cited paper, each regulates transcription of WDHD1: EGR1, PAX5 [ENCODE-proximal]; FOXA1, FOXP1, HNF4A, STAT1 [PAZAR, DoRothEA confidence D]; MYB [RegNetwork, TRED, DoRothEA confidence D]
2. Phosphorylation at Ser1041 by ATM [KEA; PMID 17570479]